Glycogen biosynthesis in Bifidobacterium commune

Class: Glycan biosynthesis. Proteins placed by automatic annotation (unreviewed entries).

Member: glucose-1-phosphate adenylyltransferase (EC 2.7.7.27). Genes: glgC (GA0061077_0531, A0A1C4H233)
  alpha-D-glucose 1-phosphate + ATP + H(+) = ADP-alpha-D-glucose + diphosphate [RHEA:12120]
